Gut microbiome atlas model msp_1958: Thiamine metabolism
Organism: unclassified Sutterellaceae (metagenomic species pangenome msp_1958)
9 reactions.
The model file names no subsystems; reactions are grouped by the subsystem or pathway that their identifiers have in BiGG, VMH, KEGG or MetaCyc, so a group may be only a fragment of its pathway.

- ATP + Toxopyrimidine → ADP + 4-Amino-5-phosphomethyl-2-methylpyrimidine in the cytosol. ATP:4-amino-5-hydroxymethyl-2-methylpyrimidine 5-phosphotransferase (EC 2.7.1.49), no gene assigned.
- ATP + 4-Amino-5-phosphomethyl-2-methylpyrimidine ⇌ ADP + 4-Amino-2-methyl-5-diphosphomethylpyrimidine in the cytosol. ATP:4-amino-2-methyl-5-phosphomethylpyrimidine phosphotransferase (EC 2.7.4.7), no gene assigned.
- H+ + 4-Methyl-5--2-phosphoethyl-thiazole + 4-Amino-2-methyl-5-diphosphomethylpyrimidine ⇌ PPi + Thiamine phosphate in the cytosol. 2-Methyl-4-amino-5-hydroxymethylpyrimidine-diphosphate:4-methyl-5- (EC 2.5.1.3), no gene assigned.
- ATP + Thiamine phosphate ⇌ ADP + TPP in the cytosol. ATP:thiamin-phosphate phosphotransferase (EC 2.7.4.16), no gene assigned.
- H2O + TPP → Phosphate + H+ + Thiamine phosphate in the cytosol. Thiamin diphosphate phosphohydrolase (EC 3.6.1.15), no gene assigned.
- H2O + Thiamine phosphate → Phosphate + H+ + Thiamin in the cytosol. thiamin phosphatase, extracellular (EC 3.1.3.-, 3.1.3.2), no gene assigned.
- ATP + 4-Methyl-5--2-hydroxyethyl-thiazole → ADP + 4-Methyl-5--2-phosphoethyl-thiazole in the cytosol. ATP:4-methyl-5-(2-hydroxyethyl)-thiazole 2-phosphotransferase (EC 2.7.1.50), no gene assigned.
- Pyruvate + H+ + Glyceraldehyde3-phosphate → CO2 + 1-deoxy-D-xylulose5-phosphate in the cytosol. 1-Deoxy-D-xylulose-5-phosphate pyruvate-lyase (carboxylating) (EC 2.2.1.7), no gene assigned.
- L-Cysteine + C15811 ⇌ L-Alanine + C15812 in the cytosol. L-cysteine:[ThiI] sulfurtransferase (EC 2.8.1.7), no gene assigned.